LPS O-antigen biosynthesis in Buttiauxella warmboldiae

Class: Bacterial outer membrane biogenesis. Proteins placed by automatic annotation (unreviewed entries).

Member: dTDP-4-dehydrorhamnose reductase (EC 1.1.1.133). Genes: EHN07_10100 (A0A3N5DR75)
  dTDP-beta-L-rhamnose + NADP(+) = dTDP-4-dehydro-beta-L-rhamnose + NADPH + H(+) [RHEA:21796]
Member: UDP-N-acetylglucosamine--undecaprenyl-phosphate N-acetylglucosaminephosphotransferase (EC 2.7.8.33). Genes: wecA (EHN07_13610, A0A3N5DCX7)
  di-trans,octa-cis-undecaprenyl phosphate + UDP-N-acetyl-alpha-D-glucosamine = N-acetyl-alpha-D-glucosaminyl-di-trans,octa-cis-undecaprenyl diphosphate + UMP [RHEA:28090]
